Ribosome 30S subunit in Kineothrix MB12-C1

Genome GCF_030863805.1 (Clostridia); 20 of 21 orthologous groups present.

- RpsA, Ribosomal protein S1 (COG0539): RBB56_RS09465 (WP_306722123.1, 311 aa), RBB56_RS16480 (WP_306720050.1, 383 aa)
- RpsB, Ribosomal protein S2 (COG0052): RBB56_RS01480 (WP_306720634.1, 255 aa)
- RpsC, Ribosomal protein S3 (COG0092): RBB56_RS06045 (WP_306721483.1, 225 aa)
- RpsD, Ribosomal protein S4 or related protein (COG0522): RBB56_RS05935 (WP_306721463.1, 197 aa)
- RpsE, Ribosomal protein S5 (COG0098): RBB56_RS05990 (WP_306721473.1, 169 aa)
- RpsF, Ribosomal protein S6 (COG0360): RBB56_RS07780 (WP_306721814.1, 96 aa)
- RpsG, Ribosomal protein S7 (COG0049): RBB56_RS06160 (WP_306721504.1, 156 aa)
- RpsH, Ribosomal protein S8 (COG0096): RBB56_RS06005 (WP_306721476.1, 133 aa)
- RpsI, Ribosomal protein S9 (COG0103): RBB56_RS05885 (WP_306721453.1, 131 aa)
- RpsJ, Ribosomal protein S10 (COG0051): RBB56_RS06080 (WP_016293508.1, 105 aa)
- RpsK, Ribosomal protein S11 (COG0100): RBB56_RS05940 (WP_306721464.1, 131 aa)
- RpsL, Ribosomal protein S12 (COG0048): RBB56_RS06165 (WP_306721505.1, 139 aa)
- RpsM, Ribosomal protein S13 (COG0099): RBB56_RS05945 (WP_306721465.1, 122 aa)
- RpsN, Ribosomal protein S14 (COG0199): RBB56_RS06010 (WP_031390941.1, 61 aa)
- RpsO, Ribosomal protein S15P/S13E (COG0184): RBB56_RS01290 (WP_306720590.1, 88 aa)
- RpsP, Ribosomal protein S16 (COG0228): RBB56_RS17855 (WP_306720294.1, 81 aa)
- RpsQ, Ribosomal protein S17 (COG0186): RBB56_RS06030 (WP_306721480.1, 67 aa)
- RpsR, Ribosomal protein S18 (COG0238): RBB56_RS07770 (WP_306721812.1, 87 aa)
- RpsS, Ribosomal protein S19 (COG0185): RBB56_RS06055 (WP_306721485.1, 93 aa)
- RpsT, Ribosomal protein S20 (COG0268): RBB56_RS01735 (WP_306720690.1, 87 aa)
Not found in this genome: RpsU (COG0828)
